Gut microbiome atlas model msp_1827: Amino sugar and nucleotide sugar metabolism
Organism: unclassified Bacteroidales (metagenomic species pangenome msp_1827)
20 reactions.
The model file names no subsystems; reactions are grouped by the subsystem or pathway that their identifiers have in BiGG, VMH, KEGG or MetaCyc, so a group may be only a fragment of its pathway.

1. Hexosaminidase (rxn00016), EC 3.2.1.52
   H2O + Chitobiose → 2 N-Acetyl-D-glucosamine  (cytosol)

2. ATP:N-acetyl-D-glucosamine 6-phosphotransferase (rxn00892), EC 2.7.1.59
   ATP + N-Acetyl-D-glucosamine → ADP + N-Acetyl-D-glucosamine 6-phosphate  (cytosol)

3. N-Acetyl-D-glucosamine 6-phosphate 2-epimerase (rxn01506), EC 5.1.3.9
   N-Acetyl-D-glucosamine 6-phosphate ⇌ N-Acetylmannosamine 6-phosphate  (cytosol)

4. N-Acetylneuraminate 9-phosphate pyruvate-lyase (rxn03064), EC 2.5.1.56, 2.5.1.57
   H2O + Phosphoenolpyruvate + N-Acetylmannosamine 6-phosphate → Phosphate + H+ + N-Acetylneuraminate 9-phosphate  (cytosol)

5. Protein-N(pai)-phosphohistidine:sugar N(pai)-phosphotransferase (rxn06883), EC 2.7.1.69
   H+ + N-Acetyl-D-glucosamine + Protein N-pros-phosphohistidine → N-Acetyl-D-glucosamine 6-phosphate + Protein histidine  (cytosol)

6. Protein-N(pai)-phosphohistidine:sugar N(pai)-phosphotransferase (rxn14191), EC 2.7.1.69
   N-Acetylmuramate + Protein N-pros-phosphohistidine ⇌ Protein histidine + MurNAc 6-phosphate  (cytosol)

7. N-acetylmuramate 6-phosphate hydrolase (rxn08044), EC 4.2.1.126
   H2O + MurNAc 6-phosphate → D-Lactate + N-Acetyl-D-glucosamine 6-phosphate  (cytosol)

8. ATP:D-glucosamine phosphotransferase (rxn01439), EC 2.7.1.1, 2.7.1.8
   ATP + GLUM → ADP + D-Glucosamine phosphate  (cytosol)

9. D-Glucosamine-6-phosphate ketol-isomerase(deaminating) (rxn00552), EC 3.5.99.6
   H2O + D-Glucosamine phosphate ⇌ NH3 + D-fructose-6-phosphate  (cytosol)

10. D-Glucosamine 1-phosphate 1,6-phosphomutase (rxn01485), EC 5.4.2.10, 5.4.2.2
   D-Glucosamine1-phosphate ⇌ D-Glucosamine phosphate  (cytosol)

11. Acetyl-CoA:D-glucosamine-1-phosphate N-acetyltransferase (rxn03638), EC 2.3.1.157, 2.3.1.4
   Acetyl-CoA + D-Glucosamine1-phosphate → CoA + H+ + N-Acetyl-D-glucosamine1-phosphate  (cytosol)

12. UTP:N-acetyl-alpha-D-glucosamine-1-phosphate uridylyltransferase (rxn00293), EC 2.7.7.23
   UTP + N-Acetyl-D-glucosamine1-phosphate ⇌ PPi + UDP-N-acetylglucosamine  (cytosol)

13. UDP-N-acetyl-D-glucosamine 2-epimerase (rxn00297), EC 5.1.3.14
   UDP-N-acetylglucosamine ⇌ UDP-N-acetyl-D-mannosamine  (cytosol)

14. rxn01953, EC 3.1.4.-, 5.1.3.14
   H2O + UDP-N-acetyl-D-mannosamine → UDP + N-Acetyl-D-mannosamine  (cytosol)

15. N-Acetylneuraminate pyruvate-lyase (pyruvate-phosphorylating) (rxn01316), EC 2.5.1.56, 4.1.3.19
   H2O + Phosphoenolpyruvate + N-Acetyl-D-mannosamine → Phosphate + H+ + Neu5Ac  (cytosol)

16. UDP-N-acetyl-D-glucosamine:NAD+ 6-oxidoreductase (rxn00298), EC 1.1.1.136
   H2O + 2 NAD + UDP-N-acetylglucosamine → 2 NADH + 3 H+ + UDP-N-acetyl-D-glucosaminouronate  (cytosol)

17. Phosphoenolpyruvate:UDP-N-acetyl-D-glucosamine (rxn00461), EC 2.5.1.7
   UDP-N-acetylglucosamine + Phosphoenolpyruvate ⇌ Phosphate + H+ + UDP-N-acetylglucosamine enolpyruvate  (cytosol)

18. UDP-N-acetylmuramate:NADP+ oxidoreductase (rxn02284), EC 1.1.1.158
   NADH + H+ + UDP-N-acetylglucosamine enolpyruvate → NAD + UDP-MurNAc  (cytosol)

19. UDP-N-acetylmuramate:NADP+ oxidoreductase (rxn02285), EC 1.1.1.158
   NADPH + H+ + UDP-N-acetylglucosamine enolpyruvate → NADP + UDP-MurNAc  (cytosol)

20. rxn07476, EC 2.7.8.-
   Undecaprenylphosphate + UDP-L-Ara4FN ⇌ UDP + Undecaprenyl phosphate alpha-L-Ara4FN  (cytosol)